A KEGG organism pathway
Organism: Burkholderia latens (Prokaryotes > Bacteria > Betaproteobacteria > Burkholderia)
Derived from the reference map by orthology, which does not show that the pathway is active here.

Reactions
- 3-Hydroxy-3-(4-methylpent-3-en-1-yl)glutaryl-CoA => 7-Methyl-3-oxo-6-octenoyl-CoA. 3-Hydroxy-3-(4-methylpent-3-en-1-yl)glutaryl-CoA <=> 7-Methyl-3-oxo-6-octenoyl-CoA + Acetate (R08090, EC 4.1.3.4). Catalysed by hydroxymethylglutaryl-CoA lyase: WK25_08270, WK25_14330, WK25_22630.
- 7-Methyl-3-oxo-6-octenoyl-CoA => 5-Methylhex-4-enoyl-CoA. 7-Methyl-3-oxo-6-octenoyl-CoA + CoA <=> 5-Methylhex-4-enoyl-CoA + Acetyl-CoA (R08091, EC 2.3.1.16). Catalysed by acetyl-CoA acyltransferase: WK25_09250, WK25_13175.
- (2E)-5-Methylhexa-2,4-dienoyl-CoA => 3-Hydroxy-5-methylhex-4-enoyl-CoA. (2E)-5-Methylhexa-2,4-dienoyl-CoA + H2O <=> 3-Hydroxy-5-methylhex-4-enoyl-CoA (R08093, EC 4.2.1.17). Catalysed by enoyl-CoA hydratase: WK25_00070.
- 5-Methyl-3-oxo-4-hexenoyl-CoA => 3-Methylcrotonyl-CoA. 5-Methyl-3-oxo-4-hexenoyl-CoA + CoA <=> 3-Methylcrotonyl-CoA + Acetyl-CoA (R08095, EC 2.3.1.16). Catalysed by acetyl-CoA acyltransferase: WK25_09250, WK25_13175.
- cis-2-Methyl-5-isopropylhexa-2,5-dienoyl-CoA => 3-Hydroxy-2,6-dimethyl-5-methylene-heptanoyl-CoA. cis-2-Methyl-5-isopropylhexa-2,5-dienoyl-CoA + H2O <=> 3-Hydroxy-2,6-dimethyl-5-methylene-heptanoyl-CoA (R06411, EC 4.2.1.17). Catalysed by enoyl-CoA hydratase: WK25_00070.
- trans-2-Methyl-5-isopropylhexa-2,5-dienoyl-CoA => 3-Hydroxy-2,6-dimethyl-5-methylene-heptanoyl-CoA. trans-2-Methyl-5-isopropylhexa-2,5-dienoyl-CoA + H2O <=> 3-Hydroxy-2,6-dimethyl-5-methylene-heptanoyl-CoA (R06412, EC 4.2.1.17). Catalysed by enoyl-CoA hydratase: WK25_00070.

Name of this pathway: Pinene, camphor and geraniol degradation - Burkholderia latens
KEGG pathway blat00907
Class: Metabolism > Metabolism of terpenoids and polyketides
